# External stimuli response > symbiont > symbiosis signalling pathway > LysM receptor kinase (NFR5/NFP)

Organism: Eucalyptus grandis
Source: MapMan bin assignment (PLAZA 5.0)

Genes assigned to this bin (3):
- LOC104414597 (serine/threonine receptor-like kinase NFP)
- LOC104419781 (serine/threonine receptor-like kinase NFP)
- Eucgr.H01926

Identifier: 26.10.1.2
Parent bin: External stimuli response > symbiont > symbiosis signalling pathway
